A KEGG organism pathway
Organism: Orrella daihaiensis (Prokaryotes > Bacteria > Betaproteobacteria > Orrella)
The steps and any description are KEGG's general ones. This genome's genes are matched to them by orthology.
Only part of this genome's gene assignments is listed here.

## Reaction sequence 1 (genes listed for only part of it)
1. L-Aspartate => Iminoaspartate. L-Aspartate + NAD+ <=> Iminoaspartate + NADH + H+ (R07410, EC 1.4.1.21). Catalysed by aspartate dehydrogenase: DHf2319_03150. Alternatively: L-Aspartate + NADP+ <=> Iminoaspartate + NADPH + H+ (R07407, EC 1.4.1.21). Catalysed by aspartate dehydrogenase: DHf2319_03150.
2. Iminoaspartate => Quinolinate. Reaction R04292.
3. Quinolinate => Nicotinate D-ribonucleotide. Nicotinate D-ribonucleotide + Diphosphate + CO2 <=> Quinolinate + 5-Phospho-alpha-D-ribose 1-diphosphate (R03348, EC 2.4.2.19). Catalysed by nicotinate-nucleotide pyrophosphorylase (carboxylating): nadC (DHf2319_11975).
4. Nicotinate D-ribonucleotide <=> Deamino-NAD+. ATP + Nicotinate D-ribonucleotide <=> Diphosphate + Deamino-NAD+ (R03005, EC 2.7.7.18). Catalysed by nicotinate-nucleotide adenylyltransferase: nadD (DHf2319_06680).
5. Deamino-NAD+ => NAD+. ATP + Deamino-NAD+ + L-Glutamine + H2O <=> AMP + Diphosphate + NAD+ + L-Glutamate (R00257, EC 6.3.5.1). Catalysed by NAD+ synthase (glutamine-hydrolysing): DHf2319_07320.

## Further reactions
Nicotinate => 6-Hydroxynicotinate. Nicotinate + H2O + 2 Ferricytochrome <=> 6-Hydroxynicotinate + 2 Ferrocytochrome + 2 H+ (R09473, EC 1.17.2.1). Catalysed by nicotinate dehydrogenase subunit A: DHf2319_11910; nicotinate dehydrogenase subunit B: DHf2319_11905.
Succinate semialdehyde => Succinate. Succinate semialdehyde + NAD+ + H2O <=> Succinate + NADH + H+ (R00713, EC 1.2.1.16). Catalysed by succinate-semialdehyde dehydrogenase / glutarate-semialdehyde dehydrogenase: DHf2319_00730, DHf2319_08185.
Succinate semialdehyde => Succinate. Succinate semialdehyde + NADP+ + H2O <=> Succinate + NADPH + H+ (R00714, EC 1.2.1.16, 1.2.1.79). Catalysed by succinate-semialdehyde dehydrogenase / glutarate-semialdehyde dehydrogenase: DHf2319_00730, DHf2319_08185.
6-Hydroxynicotinate => 6-Oxo-1,4,5,6-tetrahydronicotinate. 6-Hydroxynicotinate + Reduced ferredoxin <=> 6-Oxo-1,4,5,6-tetrahydronicotinate + Oxidized ferredoxin (R03164, EC 1.3.7.1). Catalysed by 6-hydroxynicotinate reductase: DHf2319_11945.
6-Oxo-1,4,5,6-tetrahydronicotinate => 2-Formylglutarate. 6-Oxo-1,4,5,6-tetrahydronicotinate + 2 H2O <=> 2-Formylglutarate + Ammonia (R07984, EC 3.5.2.18). Catalysed by enamidase: DHf2319_11960.
(2R,3S)-2,3-Dimethylmalate <=> Propanoate + Pyruvate (R01355, EC 4.1.3.32). Catalysed by 2,3-dimethylmalate lyase: DHf2319_00265, DHf2319_11155, DHf2319_11260.
Nicotinate D-ribonucleotide <=> Nicotinate. Nicotinate D-ribonucleotide + Diphosphate + ADP + Orthophosphate <=> Nicotinate + 5-Phospho-alpha-D-ribose 1-diphosphate + ATP + H2O + H+ (R01724, EC 6.3.4.21). Catalysed by nicotinate phosphoribosyltransferase: pncB (DHf2319_09010).
Nicotinate D-ribonucleotide => Nicotinate D-ribonucleoside. Nicotinate D-ribonucleotide + H2O <=> Nicotinate D-ribonucleoside + Orthophosphate (R03346, EC 3.1.3.5). Catalysed by 5'/3'-nucleotidase: surE (DHf2319_07290).
Deamino-NAD+ => Nicotinate D-ribonucleotide. Deamino-NAD+ + H2O <=> AMP + Nicotinate D-ribonucleotide (R03004, EC 3.6.1.22). Catalysed by NAD+ diphosphatase: nudC (DHf2319_02920).
NAD+ => Nicotinamide D-ribonucleotide. NAD+ + H2O <=> AMP + Nicotinamide D-ribonucleotide (R00103, EC 3.6.1.22). Catalysed by NAD+ diphosphatase: nudC.
Nicotinamide D-ribonucleotide <=> NAD+. ATP + Nicotinamide D-ribonucleotide <=> Diphosphate + NAD+ (R00137, EC 2.7.7.18). Catalysed by nicotinate-nucleotide adenylyltransferase: nadD.
NAD+ => NADP+. ATP + NAD+ <=> ADP + NADP+ (R00104, EC 2.7.1.23). Catalysed by NAD+ kinase: DHf2319_05870.
NAD+ <=> NADP+. NADPH + NAD+ + H+ <=> NADP+ + NADH + H+ (R13176, EC 7.1.1.1). Catalysed by proton-translocating NAD(P)+ transhydrogenase subunit alpha: DHf2319_06760, DHf2319_06765; proton-translocating NAD(P)+ transhydrogenase subunit beta: DHf2319_06755.
Nicotinamide D-ribonucleotide => Nicotinate D-ribonucleotide. Nicotinamide D-ribonucleotide + H2O <=> Nicotinate D-ribonucleotide + Ammonia (R02322, EC 3.5.1.42). Catalysed by nicotinamide-nucleotide amidase: DHf2319_02435.
Nicotinamide D-ribonucleotide => Nicotinamide-beta-riboside. Nicotinamide D-ribonucleotide + H2O <=> Nicotinamide-beta-riboside + Orthophosphate (R02323, EC 3.1.3.5). Catalysed by 5'/3'-nucleotidase: surE.

The pathway described above: Nicotinate and nicotinamide metabolism - Orrella daihaiensis
KEGG pathway odh00760
Class: Metabolism > Metabolism of cofactors and vitamins
